RNA biosynthesis > RNA polymerase III-dependent transcription > regulatory protein (MAF1)
Pisum sativum, MapMan bin assignment (PLAZA 5.0)

Identifier: 15.4.7
Parent bin: RNA biosynthesis > RNA polymerase III-dependent transcription

Genes assigned to this bin (1):
- Psat6g222200
